Fatty Acid Metabolism in Nitrolancea hollandica Lb
Subsystem of EMBL GEMs Nitrolancea hollandica Lb, a genome-scale metabolic model of Nitrolancea hollandica Lb. It holds 4 reactions.
The model file names no subsystems; reactions are grouped by the subsystem or pathway that their identifiers have in BiGG, VMH, KEGG or MetaCyc, so a group may be only a fragment of its pathway.

1. Fatty acid oxidation (tetradecanoate) (FAO1)
   ATP + 7 CoA + 6 FAD + 6 H2O + 6 NAD+ + Tetradecanoate (n-C14:0) → 7 Acetyl-CoA + AMP + 6 FADH2 + 6 H+ + 6 NADH + Diphosphate  (cytosol)

2. FAO10
   ATP + 9 CoA + 7 FAD + 8 H2O + 8 NAD+ + Octadecenoate (n-C18:1) → 9 Acetyl-CoA + AMP + 7 FADH2 + 8 H+ + 8 NADH + Diphosphate  (cytosol)

3. Fatty acid oxidation (n-C16:0) (FAO2)
   ATP + 8 CoA + 7 FAD + 7 H2O + Hexadecanoate (n-C16:0) + 7 NAD+ → 8 Acetyl-CoA + AMP + 7 FADH2 + 7 H+ + 7 NADH + Diphosphate  (cytosol)

4. Fatty acid oxidation (octadecanoate) (FAO3)
   ATP + 9 CoA + 8 FAD + 8 H2O + 8 NAD+ + Octadecanoate (n-C18:0) → 9 Acetyl-CoA + AMP + 8 FADH2 + 8 H+ + 8 NADH + Diphosphate  (cytosol)